# Cell cycle organisation > DNA replication > elongation > DNA-tracking platform

Organism: Marchantia polymorpha
Source: MapMan bin assignment (PLAZA 5.0)

Cell cycle organisation > DNA replication > elongation > DNA-tracking platform > sliding clamp protein (PCNA) (2):
- Mapoly0075s0032
- Mapoly0086s0078

Cell cycle organisation > DNA replication > elongation > DNA-tracking platform > PCNA sliding clamp loader complex (5):
- Mapoly0016s0108
- Mapoly0030s0061
- Mapoly0170s0033
- Mapoly0024s0100
- Mapoly0014s0096

Identifier: 13.2.3.4
Parent bin: Cell cycle organisation > DNA replication > elongation
Child terms with annotated genes: Cell cycle organisation > DNA replication > elongation > DNA-tracking platform > sliding clamp protein (PCNA) (2); Cell cycle organisation > DNA replication > elongation > DNA-tracking platform > PCNA sliding clamp loader complex (5)
